Seed development

Organism: Phaseolus vulgaris
Source: Plant Reactome R-PVU-9623902; GO: seed development (GO:0048316)

Inferred computationally, by protein orthology, from the curated rice pathway; names of forms and residue numbers follow that pathway's proteins.

Parent pathway: Reproductive structure development
Contains the pathways:
- Regulatory network of nutrient accumulation
- Regulation of seed size

Members (sub-pathways included) (126): ADG1, APL1, APL4, ARF1, ARF17, ARF2, BEH4, BIM1, BSK1, BSK2, BSL1, BZR1, DBE1, EMB2729, GPT2, IAA11, IAA16, IAA31, ISA3, LOC137805494, LOC137806061, LOC137806291, LOC137806643, LOC137806672, LOC137807150, LOC137807302, LOC137807979, LOC137808726, LOC137810345, LOC137810698, LOC137810822, LOC137810839, LOC137811170, LOC137811590, LOC137812103, LOC137812149, LOC137812859, LOC137812928, LOC137813046, LOC137813630, LOC137813954, LOC137814261, LOC137814325, LOC137814547, LOC137814698, LOC137814857, LOC137814924, LOC137815217, LOC137816246, LOC137816433, LOC137816585, LOC137818140, LOC137818871, LOC137819351, LOC137819577, LOC137819626, LOC137819701, LOC137820186, LOC137820334, LOC137821041, LOC137821053, LOC137822829, LOC137823102, LOC137823373, LOC137823426, LOC137823445, LOC137823464, LOC137824381, LOC137826067, LOC137826333, LOC137827291, LOC137827849, LOC137828556, LOC137828804, LOC137829644, LOC137829778, LOC137829914, LOC137829935, LOC137830057, LOC137830152, LOC137830180, LOC137830384, LOC137830671, LOC137831086, LOC137831195, LOC137831615, LOC137831638, LOC137831812, LOC137831831, LOC137832228, LOC137832249, LOC137832408, LOC137832547, LOC137832566, LOC137833277, LOC137834906, LOC137835186, LOC137835384, LOC137835450, LOC137835590, LOC137835723, LOC137835868, LOC137835912, LOC137835947, LOC137836059, LOC137836907, LOC137837145, LOC137837943, LOC137839129, MP, PAP2, PGM, PHAVU_001G012500g, PHAVU_001G0825000g, PHAVU_006G1745000g, PHAVU_007G123000g, PHAVU_007G1394000g, PHAVU_008G036600g, PHAVU_009G011000g, PHAVU_011G017700g, PHAVU_011G164500g, PHAVU_011G1776000g, PP2A-4, SPL9, SS1, SS4